L-leucine biosynthesis in Streptosporangium saharense

Class: Amino-acid biosynthesis. Proteins placed by automatic annotation (unreviewed entries).

Sub-pathway: L-leucine from 3-methyl-2-oxobutanoate
Step 1 of 4: 2-isopropylmalate synthase (EC 2.3.3.13). Genes: leuA (FHS44_005480, A0A7W7QRN2), leuA (FHS44_002445, A0A7W7VMK8), leuA (FHS44_006141, A0A7W7VR57)
  3-methyl-2-oxobutanoate + acetyl-CoA + H2O = (2S)-2-isopropylmalate + CoA + H(+) [RHEA:21524]
Step 2 of 4: 3-isopropylmalate dehydratase (EC 4.2.1.33). Genes: leuD (FHS44_005741, A0A7W7QSY6), leuC (FHS44_005742, A0A7W7VQ46)
  (2R,3S)-3-isopropylmalate = (2S)-2-isopropylmalate [RHEA:32287]
Step 4 of 4: branched-chain-amino-acid transaminase (EC 2.6.1.42). Genes: FHS44_002727 (A0A7W7VMF1)
  L-isoleucine + 2-oxoglutarate = (S)-3-methyl-2-oxopentanoate + L-glutamate [RHEA:24801]
  L-leucine + 2-oxoglutarate = 4-methyl-2-oxopentanoate + L-glutamate [RHEA:18321]
  L-valine + 2-oxoglutarate = 3-methyl-2-oxobutanoate + L-glutamate [RHEA:24813]
Step 4 of 4: branched-chain-amino-acid transaminase (EC 2.6.1.42). Genes: FHS44_005765 (A0A7W7QRW4)
  L-valine + 2-oxoglutarate = 3-methyl-2-oxobutanoate + L-glutamate [RHEA:24813]
  L-leucine + 2-oxoglutarate = 4-methyl-2-oxopentanoate + L-glutamate [RHEA:18321]
  L-isoleucine + 2-oxoglutarate = (S)-3-methyl-2-oxopentanoate + L-glutamate [RHEA:24801]
